2714355.3 (emmamglass/ProbioticsAndWomensHealth): Cysteine and methionine metabolism
Organism: Vescimonas coprocola
21 reactions and 27 genes.
The model file names no subsystems; reactions are grouped by the subsystem or pathway that their identifiers have in BiGG, VMH, KEGG or MetaCyc, so a group may be only a fragment of its pathway.
Identifiers like obj:EIO64_01640 are KEGG genes, often of other species, which seem to stand in for this genome's matching genes.

- 5-Methylthioadenosine + H2O <=> 5-Methylthio-D-ribose + Adenine in the cytosol. 5'-methylthioadenosine nucleosidase (EC 3.2.2.16, 3.2.2.9), encoded by obj:EIO64_01640.
- S-Adenosyl-homocysteine + H2O <=> S-Ribosylhomocysteine + Adenine in the cytosol. S-Adenosyl-L-homocysteine homocysteinylribohydrolase (EC 3.2.2.9), encoded by obj:EIO64_01640.
- L-Cystine + H2O <=> Thiocysteine + NH3 + Pyruvate in the cytosol. L-Cystine L-Cysteine-Lyase (Deaminating) (EC 4.4.1.1, 4.4.1.8), encoded by cct:CC1_29210.
- L-Serine <=> Dehydroalanine + H2O in the cytosol. L-Serine hydro-lyase (deaminating) (EC 4.3.1.17), encoded by obj:EIO64_15300 or emt:CPZ25_013610 or ova:OBV_20380.
- O-Succinyl-L-homoserine + H2O => Succinate + 2-Oxobutyrate + NH3 + H+ in the cytosol. METBALT-RXN (EC 2.5.1.48, 4.3.1.-), encoded by cgv:CGLAU_09920.
- Acetyl-CoA + L-Serine <=> CoA + O-Acetyl-L-serine in the cytosol. Serine Acetyltransferase (EC 2.3.1.30), encoded by ehl:EHLA_2990.
- H2S + O-Acetyl-L-serine => Acetate + L-Cysteine in the cytosol. Cysteine Synthase (EC 2.5.1.47, 2.5.1.65), encoded by bprs:CK3_18200 or pfla:Pflav_073950 or ova:OBV_28290.
- H2O + L-Cysteine => Pyruvate + NH3 + H+ + H2S in the cytosol. L-Cysteine Hydrogen-Sulfide-Lyase (Deaminating; Pyruvate-Forming) (EC 4.1.99.1, 4.4.1.1, 4.4.1.28), encoded by cct:CC1_29210 or mvu:Metvu_0638.
- H2S + O-Acetyl-L-homoserine => Homocysteine + Acetate in the cytosol. O-Acetyl-L-Homoserine:Hydrogen Sulfide S-(3-Amino-3-Carboxypropyl)Transferase (EC 2.5.1.49, 4.2.99.10), encoded by taz:TREAZ_3199.
- 5-Methyltetrahydropteroyltri-L-glutamate + Homocysteine => Tetrahydropteroyltri-L-glutamate + L-Methionine in the cytosol. 5-Methyltetrahydropteroyltriglutamate---Homocysteine S-Methyltransferase (EC 2.1.1.14), encoded by rus:RBI_I01026.
- 4-methylthio 2-oxobutyrate + L-Glutamate <=> L-Methionine + 2-Oxoglutarate in the cytosol. 2-keto-4-methylthiobutyrate transamination (EC 2.6.1.5, 2.6.1.57), encoded by mdv:C5Q96_00430.
- L-Cysteate + 2-Oxoglutarate <=> 3-Sulfopyruvate + L-Glutamate in the cytosol. L-Cysteate:2-oxoglutarate aminotransferase (EC 2.6.1.1), encoded by tro:trd_1303 or ova:OBV_25710 or mdv:C5Q96_04700.
- 3-Sulfinoalanine + 2-Oxoglutarate <=> 3-Sulfinopyruvate + L-Glutamate in the cytosol. 3-Sulfino-L-Alanine:2-Oxoglutarate Aminotransferase (EC 2.6.1.1), encoded by tro:trd_1303 or ova:OBV_25710 or mdv:C5Q96_04700.
- Mercaptopyruvate + L-Glutamate <=> 2-Oxoglutarate + L-Cysteine in the cytosol. CGT (EC 2.6.1.1, 2.6.1.3), encoded by tro:trd_1303 or ova:OBV_25710 or mdv:C5Q96_04700.
- L-Cysteine + O-Acetyl-L-homoserine => Acetate + H+ + Cystathionine in the cytosol. O-Acetyl-L-Homoserine Succinate-Lyase (Adding Cysteine) (EC 2.5.1.48), encoded by cgv:CGLAU_09920.
- L-Cysteine + O-Succinyl-L-homoserine => Succinate + H+ + (2R)-2-azaniumyl-4-{[(2R)-2-azaniumyl-2-carboxylatoethyl]sulfanyl}butanoate in the cytosol. O-Succinylhomoserine (Thiol)-Lyase (EC 2.5.1.48, 4.2.99.9), encoded by cgv:CGLAU_09920.
- (2R)-2-azaniumyl-4-{[(2R)-2-azaniumyl-2-carboxylatoethyl]sulfanyl}butanoate + H2O => NH3 + Pyruvate + Homocysteine in the cytosol. Beta-cystathionase (EC 4.4.1.8), encoded by cct:CC1_29210.
- H2O + S-Adenosyl-homocysteine <=> Homocysteine + Adenosine in the cytosol. ADENOSYLHOMOCYSTEINASE-RXN (EC 3.3.1.1), encoded by stl:stu0293.
- H2O + ATP + L-Methionine => Phosphate + PPi + S-Adenosyl-L-methionine + H+ in the cytosol. Methionine Adenosyltransferase (EC 2.5.1.6), encoded by ova:OBV_33840.
- DNA cytosine + S-Adenosyl-L-methionine <=> DNA 5-methylcytosine + S-Adenosyl-homocysteine + H+ in the cytosol. DNA (cytosine-5-)-methyltransferase (EC 2.1.1.37), encoded by fpla:A4U99_02595 or dsw:QR90_05065 or hit:NTHI1460 or rch:RUM_11950 or fpla:A4U99_01540 or mbh:MMB_0688 or blau:DQQ01_14690 or pey:EE896_21945.
- H2O + L-Methionine => MTTL + 2-Oxobutyrate + NH3 in the cytosol. L-Methionine Methanethiol-Lyase (Deaminating;2-Oxobutanoate-Forming) (EC 4.4.1.11), no gene assigned.

Genes: obj:EIO64_01640, mdv:C5Q96_00430, taz:TREAZ_3199, fpla:A4U99_02595, dsw:QR90_05065, hit:NTHI1460, rch:RUM_11950, fpla:A4U99_01540, mbh:MMB_0688, blau:DQQ01_14690, pey:EE896_21945, cct:CC1_29210, mvu:Metvu_0638, ova:OBV_33840, obj:EIO64_15300, emt:CPZ25_013610, ova:OBV_20380, cgv:CGLAU_09920, rus:RBI_I01026, bprs:CK3_18200, pfla:Pflav_073950, ova:OBV_28290, tro:trd_1303, ova:OBV_25710, mdv:C5Q96_04700, stl:stu0293, ehl:EHLA_2990